Organism: Candidozyma haemuli. Proteins placed by automatic annotation (unreviewed entries).

Sub-pathway: L-glutamate 5-semialdehyde from L-glutamate
Step 2 of 2: glutamate-5-semialdehyde dehydrogenase (EC 1.2.1.41). Genes: CXQ85_003907 (A0A2V1AZY0)
  L-glutamate 5-semialdehyde + phosphate + NADP(+) = L-glutamyl 5-phosphate + NADPH + H(+) [RHEA:19541]

Sub-pathway: L-glutamate 5-semialdehyde from L-ornithine
Step 1 of 1: ornithine aminotransferase (EC 2.6.1.13). Genes: CXQ85_003559 (A0A2V1APK5)
  a 2-oxocarboxylate + L-ornithine = L-glutamate 5-semialdehyde + an L-alpha-amino acid [RHEA:13877]

Sub-pathway: L-proline from L-glutamate 5-semialdehyde
Step 1 of 1: pyrroline-5-carboxylate reductase (EC 1.5.1.2). Genes: CXQ85_003552 (A0A2V1APC8)
  L-proline + NADP(+) = (S)-1-pyrroline-5-carboxylate + NADPH + 2 H(+) [RHEA:14109]

Pathway: L-proline biosynthesis (amino-acid biosynthesis) in Candidozyma haemuli.
